Vitamin B6 metabolism - Streptomyces goshikiensis
KEGG pathway sgk00750
Organism: Streptomyces goshikiensis (Prokaryotes > Bacteria > Actinomycetota > Streptomyces)
The steps and any description are KEGG's general ones. This genome's genes are matched to them by orthology.
Class: Metabolism > Metabolism of cofactors and vitamins

Reactions
* 2-Oxo-3-hydroxy-4-phosphobutanoate <=> O-Phospho-4-hydroxy-L-threonine. O-Phospho-4-hydroxy-L-threonine + 2-Oxoglutarate <=> 2-Oxo-3-hydroxy-4-phosphobutanoate + L-Glutamate (R05085, EC 2.6.1.52). Catalysed by phosphoserine aminotransferase: serC (PET44_14705).
* Pyridoxine phosphate => Pyridoxal phosphate. Pyridoxine phosphate + Oxygen <=> Hydrogen peroxide + Pyridoxal phosphate (R00278, EC 1.4.3.5). Catalysed by pyridoxamine 5'-phosphate oxidase: PET44_14395, pdxH (PET44_14645).
* D-Ribose 5-phosphate + D-Glyceraldehyde 3-phosphate + L-Glutamine => Pyridoxal phosphate. D-Ribose 5-phosphate + D-Glyceraldehyde 3-phosphate + L-Glutamine <=> Pyridoxal phosphate + L-Glutamate + 3 H2O + Orthophosphate (R10089, EC 4.3.3.6). Catalysed by pyridoxal 5'-phosphate synthase pdxS subunit: pdxS (PET44_06545); pyridoxal 5'-phosphate synthase pdxT subunit: pdxT (PET44_06540).
* O-Phospho-4-hydroxy-L-threonine => 4-Hydroxy-L-threonine. O-Phospho-4-hydroxy-L-threonine + H2O <=> 4-Hydroxy-L-threonine + Orthophosphate (R05086, EC 4.2.3.1). Catalysed by threonine synthase: thrC (PET44_14925), PET44_20990, thrC (PET44_22230).
* Pyridoxine <=> Pyridoxal. Pyridoxine + NADP+ <=> Pyridoxal + NADPH + H+ (R01708, EC 1.1.1.65). Catalysed by pyridoxine 4-dehydrogenase: PET44_29250, PET44_01330.
* Pyridoxine <=> Pyridoxal. Pyridoxine + Oxygen <=> Pyridoxal + Hydrogen peroxide (R01711, EC 1.4.3.5). Catalysed by pyridoxamine 5'-phosphate oxidase: PET44_14395, pdxH.
* Pyridoxamine phosphate => Pyridoxal phosphate. Pyridoxamine phosphate + H2O + Oxygen <=> Pyridoxal phosphate + Ammonia + Hydrogen peroxide (R00277, EC 1.4.3.5). Catalysed by pyridoxamine 5'-phosphate oxidase: PET44_14395, pdxH.
* Pyridoxamine <=> Pyridoxal. Pyridoxamine + H2O + Oxygen <=> Pyridoxal + Ammonia + Hydrogen peroxide (R01710, EC 1.4.3.5). Catalysed by pyridoxamine 5'-phosphate oxidase: PET44_14395, pdxH.

Modules complete in this genome
* Pyridoxal phosphate biosynthesis, R5P + glyceraldehyde-3P + glutamine => pyridoxal-P (M00916)
